Lipid metabolism > fatty acid metabolism > fatty acid degradation > glyoxylate cycle > malate synthase
Spirodela polyrhiza, MapMan bin assignment (MapMan store resource 545)

Identifier: 5.1.9.6.4
Parent bin: Lipid metabolism > fatty acid metabolism > fatty acid degradation > glyoxylate cycle

Genes assigned to this bin (1):
- spipo9g0054500
